MapMan bin: Cellular respiration > oxidative phosphorylation > NADH dehydrogenase complex > non-core modules > alpha subcomplex > component NDUFA8
Species: Oryza sativa ssp. japonica
Database: MapMan bin assignment (PLAZA 5.0)
Identifier: 2.4.1.4.1.7
Parent bin: Cellular respiration > oxidative phosphorylation > NADH dehydrogenase complex > non-core modules > alpha subcomplex

Genes assigned to this bin (1):
- LOC4332532 (NADH dehydrogenase [ubiquinone] 1 alpha subcomplex subunit 8-B)
